Gut microbiome atlas model msp_1386: Thiamine metabolism
Organism: unclassified Ruminococcaceae (metagenomic species pangenome msp_1386)
9 reactions.
The model file names no subsystems; reactions are grouped by the subsystem or pathway that their identifiers have in BiGG, VMH, KEGG or MetaCyc, so a group may be only a fragment of its pathway.

1. ATP:4-amino-5-hydroxymethyl-2-methylpyrimidine 5-phosphotransferase (rxn02484), EC 2.7.1.49
   ATP + Toxopyrimidine => ADP + 4-Amino-5-phosphomethyl-2-methylpyrimidine  (cytosol)

2. ATP:4-amino-2-methyl-5-phosphomethylpyrimidine phosphotransferase (rxn03108), EC 2.7.4.7
   ATP + 4-Amino-5-phosphomethyl-2-methylpyrimidine <=> ADP + 4-Amino-2-methyl-5-diphosphomethylpyrimidine  (cytosol)

3. 2-Methyl-4-amino-5-hydroxymethylpyrimidine-diphosphate:4-methyl-5- (rxn02305), EC 2.5.1.3
   H+ + 4-Methyl-5--2-phosphoethyl-thiazole + 4-Amino-2-methyl-5-diphosphomethylpyrimidine <=> PPi + Thiamine phosphate  (cytosol)

4. thiamin phosphatase, extracellular (rxn01539), EC 3.1.3.-, 3.1.3.2
   H2O + Thiamine phosphate => Phosphate + H+ + Thiamin  (cytosol)

5. ATP:thiamin pyrophosphotransferase (rxn00440), EC 2.7.6.2
   ATP + Thiamin => AMP + TPP  (cytosol)

6. Thiamin diphosphate phosphohydrolase (rxn00436), EC 3.6.1.15
   H2O + TPP => Phosphate + H+ + Thiamine phosphate  (cytosol)

7. ATP:thiamin pyrophosphotransferase (rxn00437), EC 2.7.4.15, 2.7.6.2
   ATP + TPP <=> ADP + Thiamin triphosphate  (cytosol)

8. 1-Deoxy-D-xylulose-5-phosphate pyruvate-lyase (carboxylating) (rxn03909), EC 2.2.1.7
   Pyruvate + H+ + Glyceraldehyde3-phosphate => CO2 + 1-deoxy-D-xylulose5-phosphate  (cytosol)

9. L-cysteine:[ThiI] sulfurtransferase (rxn07292), EC 2.8.1.7
   L-Cysteine + C15811 <=> L-Alanine + C15812  (cytosol)